DTDP-L-rhamnose biosynthesis in Nitrosopumilus adriaticus

Class: Carbohydrate biosynthesis. Proteins placed by automatic annotation (unreviewed entries).

Member: dTDP-4-dehydrorhamnose 3,5-epimerase (EC 5.1.3.13). Genes: rmlC (NADRNF5_2131, A0A0D5C4T8)
  dTDP-4-dehydro-6-deoxy-alpha-D-glucose = dTDP-4-dehydro-beta-L-rhamnose [RHEA:16969]
